Reactions with no subsystem in unclassified Lachnoclostridium (metagenomic species pangenome msp_1236) (part 2 of 2)
Subsystem of Gut microbiome atlas model msp_1236, a genome-scale metabolic model of unclassified Lachnoclostridium (metagenomic species pangenome msp_1236). It holds 376 reactions.

reaction | equation | compartment | EC | gene rule | PMID
murein D,D-endopeptidase (murein5px4p) (periplasm) | H2O + two disacharide linked murein units, pentapeptide crosslinked tetrapeptide (A2pm->D-ala) (middle of chain) <-> two linked disacharide pentapeptide and tetrapeptide murein units (uncrosslinked, middle of chain) | cytosol | - | - | -
5'-ribonucleotide phosphohydrolase | H2O + 5'-Ribonucleotide -> Phosphate + H+ + Ribonucleoside | cytosol | 3.1.3.5 | - | -
FACOAL140(ISO) | ATP + CoA + H+ + fa1 -> PPi + AMP + fa1coa | cytosol | 6.2.1.3 | - | -
FACOAL150(anteiso) | ATP + CoA + H+ + fa4 -> PPi + AMP + fa4coa | cytosol | 6.2.1.3 | - | -
FACOAL150(ISO) | ATP + CoA + H+ + fa3 -> PPi + AMP + fa3coa | cytosol | 6.2.1.3 | - | -
FACOAL160(ISO) | ATP + CoA + H+ + fa6 -> PPi + AMP + fa6coa | cytosol | 6.2.1.3 | - | -
FACOAL170(anteiso) | ATP + CoA + H+ + fa12 -> PPi + AMP + fa12coa | cytosol | 6.2.1.3 | - | -
FACOAL170(ISO) | ATP + CoA + H+ + fa11 -> PPi + AMP + fa11coa | cytosol | 6.2.1.3 | - | -
cysteine synthase (Thiosulfate) | H2S2O3 + O-Acetyl-L-serine + trdrd -> Acetate + Sulfite + L-Cysteine + trdox | cytosol | 4.2.99.8, 2.5.1.47, 2.5.1.49 | - | -
O-Succinyl-L-homoserine succinate-lyase (adding cysteine) | Succinate + Cystathionine <-> L-Cysteine + O-Succinyl-L-homoserine | cytosol | 2.5.1.48, 4.2.99.9 | - | -
phosphopantothenate-cysteine ligase | CTP + L-Cysteine + 4-phosphopantothenate -> Phosphate + H+ + CDP + (R)-4'-Phosphopantothenoyl-L-cysteine | cytosol | 6.3.2.5 | - | -
Chloride:hydrogen-peroxide oxidoreductase | H2O2 + 2 Cl- + 2 RH <-> 2 H2O + 2 RCl | cytosol | 1.11.1.10 | - | -
chloride:hydrogen-peroxide oxidoreductase | H2O2 + Cl- + RH <-> 2 H2O + RCl | cytosol | 1.11.1.10 | - | -
Secondary_alcohol:NAD+ oxidoreductase | NADH + H+ + Ketone -> NAD + Secondary alcohol | cytosol | 1.1.1.1 | - | -
Dethiobiotin:sulfur sulfurtransferase | 2 S-Adenosyl-L-methionine + S + Dethiobiotin -> 2 L-Methionine + BIOT + 2 5'-Deoxyadenosine | cytosol | 2.8.1.6 | - | -
Formate acetyltransferase-glycine | S-Adenosyl-L-methionine + Dihydroflavodoxin + [Formate C-acetyltransferase]-glycine <-> L-Methionine + 5'-Deoxyadenosine + Flavodoxin semiquinone + [Formate C-acetyltransferase]-glycin-2-yl radical | cytosol | 1.97.1.4 | - | -
L-Histidinal:NAD+ oxidoreductase | 2 NADH + H+ + L-Histidine -> H2O + 2 NAD + L-Histidinal | cytosol | 1.1.1.23 | - | -
2-Lysophosphatidylcholine acylhydrolase | 2 H2O + Lecithin -> 2 Carboxylic acid + 2 H+ + Glycerophosphocholine | cytosol | 3.1.1.5 | - | -
(S)-2-Hydroxy-acid:oxygen 2-oxidoreductase | O2 + (S)-2-Hydroxyacid -> H2O2 + 2-Oxo acid | cytosol | 1.1.3.15 | - | -
rxn05778 | NADH + NH3 + 2-Oxo acid -> H2O + NAD + alpha-Amino acid | cytosol | 1.4.1.1, 1.4.1.2, 1.4.1.3, 1.4.1.4, 1.4.1.5, 1.4.1.7, 1.4.1.8, 1.4.1.9, 1.4.1.10, 1.4.1.12, 1.4.1.15, 1.4.1.19, 1.4.1.20 | - | -
rxn05779 | NADPH + NH3 + 2-Oxo acid -> H2O + NADP + alpha-Amino acid | cytosol | 1.4.1.1, 1.4.1.2, 1.4.1.3, 1.4.1.4, 1.4.1.5, 1.4.1.7, 1.4.1.8, 1.4.1.9, 1.4.1.10, 1.4.1.12, 1.4.1.15, 1.4.1.19, 1.4.1.20 | - | -
triacylglycerol acylhydrolase | H2O + Triglyceride -> Carboxylic acid + H+ + 1,2-Diacyl-sn-glycerol | cytosol | 3.1.1.3, 3.1.1.34, 3.1.1.79 | - | -
1,2-Diacyl-sn-glycerol acylhydrolase | H2O + 1,2-Diacyl-sn-glycerol -> Carboxylic acid + H+ + 2-Glyceride | cytosol | 3.1.1.3 | - | -
acyl-[acyl-carrier-protein]:NAD+ oxidoreductase | NADH + H+ + trans-2,3-Dehydroacyl-[acyl-carrier protein] -> NAD + Acyl-[acyl-carrier protein] | cytosol | 1.3.1.9 | - | -
Acyl-[acyl-carrier protein]:NADP+ oxidoreductase (A-specific) | NADPH + H+ + trans-2,3-Dehydroacyl-[acyl-carrier protein] -> NADP + Acyl-[acyl-carrier protein] | cytosol | 1.3.1.10, 1.3.1.39 | - | -
NADH:ubiquinone oxidoreductase | NADH + H+ + Q -> NAD + QH2 | cytosol | 1.6.5.3 | - | -
1-Haloalkane halidohydrolase | H2O + 1-Haloalkane <-> H+ + 1-Alcohol + Halide | cytosol | 3.8.1.5 | - | -
rxn06285 | S-Adenosyl-L-methionine + DNA adenine -> S-Adenosyl-homocysteine + H+ + DNA 6-methylaminopurine | cytosol | 2.1.1.72 | - | -
tRNA-uridine uracilmutase | tRNA uridine -> tRNA pseudouridine | cytosol | 5.4.99.12 | - | -
alpha-L-fucoside fucohydrolase | H2O + alpha-L-Fucoside -> Alcohol + L-Fucose | cytosol | 3.2.1.51 | - | -
(3R)-3-Hydroxyacyl-CoA hydro-lyase | (R)-3-Hydroxyacyl-CoA <-> H2O + cis-2,3-Dehydroacyl-CoA | cytosol | 4.2.1.17 | - | -
rxn06394 | H2O + GM3 -> Neu5Ac + LacCer | cytosol | 3.2.1.18 | - | -
Hydrogen selenide:NADP+ oxidoreductase | 3 NADP + 9 H+ + Selenite -> 3 H2O + 3 NADPH + Selenide | cytosol | 1.8.1.2 | - | -
tRNA-guanine:queuine tRNA-ribosyltransferase | Base Q + tRNA guanine -> H+ + Guanine + tRNA queuine | cytosol | 2.4.2.29 | - | -
S-(2-Hydroxyacyl)glutathione hydrolase | H2O + S-(2-Hydroxyacyl)glutathione -> GSH + 2-Hydroxy carboxylate | cytosol | 3.1.2.6 | - | -
Aminoacyl-tRNA aminoacylhydrolase | H2O + N-Substituted aminoacyl-tRNA -> H+ + tRNA + N-Substituted amino acid | cytosol | 3.1.1.29 | - | -
2'-Deoxyribonucleoside triphosphate:oxydized-thioredoxin | Ribonucleoside triphosphate + trdrd -> H2O + 2'-Deoxyribonucleoside triphosphate + trdox | cytosol | 1.17.4.2 | - | -
Digalactosyl-diacylglycerol galactohydrolase | H2O + DGDG -> Galactose + MGDG | cytosol | 3.2.1.22 | - | -
rxn06752 | H2O + GM2 -> Neu5Ac + GA2 | cytosol | 3.2.1.18 | - | -
rxn06760 | H2O + GD1a -> Neu5Ac + GM1 | cytosol | 3.2.1.18 | - | -
rxn06889 | cis-3-Chloro-2-propene-1-ol -> 2 H+ + cis-3-Chloroallyl aldehyde | cytosol | 1.1.1.1 | - | -
rubredoxin:superoxide oxidoreductase | 2 H+ + O2- + Reduced rubredoxin <-> H2O2 + Oxidized rubredoxin | cytosol | 1.15.1.2 | - | -
rxn07056 | H2O + Amide -> NH3 + Carboxylic acid | cytosol | 3.5.1.1, 3.5.1.2, 3.5.1.3, 3.5.1.4, 3.5.1.5, 3.5.1.6, 3.5.1.12, 3.5.1.19, 3.5.1.20, 3.5.1.29, 3.5.1.30, 3.5.1.35, 3.5.1.38, 3.5.1.42, 3.5.1.43, 3.5.1.44 | - | -
rxn07059 | NH3 + Amide -> H2O + H+ + Amidines | cytosol | 3.5.3.5, 3.5.3.6, 3.5.3.9, 3.5.3.12, 3.5.3.13 | - | -
rxn07846 | 2 GTP <-> 2 PPi + cdiGMP | cytosol | 4.6.1.- | - | -
3-oxoacyl-[acyl-carrier-protein] reductase (n-C12:1) | NADPH + H+ + 3-oxo-cis-dodec-5-enoyl-[acyl-carrier protein] -> NADP + (R)-3-hydroxy-cis-dodec-5-enoyl-[acyl-carrier protein] | cytosol | 1.1.1.100 | - | -
3-oxoacyl-[acyl-carrier-protein] reductase (n-C14:1) | NADPH + H+ + 3-oxo-cis-myristol-7-eoyl-[acyl-carrier protein] -> NADP + (R)-3-hydroxy-cis-myristol-7-eoyl-[acyl-carrier protein] | cytosol | 1.1.1.100 | - | -
3-oxoacyl-[acyl-carrier-protein] reductase (n-C16:1) | NADPH + H+ + 3-oxo-cis-palm-9-eoyl-[acyl-carrier protein] -> NADP + (R)-3-hydroxy-cis-palm-9-eoyl-[acyl-carrier protein] | cytosol | 1.1.1.100 | - | -
3-oxoacyl-[acyl-carrier-protein] reductase (n-C18:0) | NADPH + H+ + 3-Oxooctadecanoyl-[acyl-carrier protein] -> NADP + R-3-Hydroxyoctadecanoyl-acyl-carrierprotein- | cytosol | 1.1.1.100 | - | -
3-oxoacyl-[acyl-carrier-protein] reductase (n-C18:1) | NADPH + H+ + 3-oxo-cis-vacc-11-enoyl-[acyl-carrier protein] -> NADP + (R)-3-hydroxy-cis-vacc-11-enoyl-[acyl-carrier protein] | cytosol | 1.1.1.100 | - | -
3-oxoacyl-[acyl-carrier-protein] reductase (n-C4:0) | NADPH + H+ + Acetoacetyl-ACP -> NADP + (R)-3-Hydroxyacyl-[acyl-carrier protein] | cytosol | 1.1.1.100 | - | -
Amylomaltase (maltohexaose) | Maltose + Maltohexaose <-> D-Glucose + Maltoheptaose | cytosol | 2.4.1.25 | - | -
Glucokinase | ATP + D-Glucose -> ADP + beta-D-Glucose 6-phosphate | cytosol | 2.7.1.2 | - | -
Biotin synthase | S-Adenosyl-L-methionine + S + Dethiobiotin -> L-Methionine + H+ + BIOT + 5'-Deoxyadenosine | cytosol | 2.8.1.6 | - | -
diacylglycerol kinase (n-C12:0) | ATP + 1,2-Diacyl-sn-glycerol didodecanoyl -> ADP + 1,2-didodecanoyl-sn-glycerol 3-phosphate | cytosol | 2.7.1.107 | - | -
diacylglycerol kinase (n-C14:0) | ATP + 1,2-Diacyl-sn-glycerol ditetradecanoyl -> ADP + 1,2-ditetradecanoyl-sn-glycerol 3-phosphate | cytosol | 2.7.1.107 | - | -
diacylglycerol kinase (n-C14:1) | ATP + 1,2-Diacyl-sn-glycerol ditetradec-7-enoyl -> ADP + 1,2-ditetradec-7-enoyl-sn-glycerol 3-phosphate | cytosol | 2.7.1.107 | - | -
diacylglycerol kinase (n-C16:0) | ATP + 1,2-Diacyl-sn-glycerol dihexadecanoyl -> ADP + 1,2-dihexadecanoyl-sn-glycerol 3-phosphate | cytosol | 2.7.1.107 | - | -
diacylglycerol kinase (n-C16:1) | ATP + 1,2-Diacyl-sn-glycerol dihexadec-9-enoyl -> ADP + 1,2-dihexadec-9-enoyl-sn-glycerol 3-phosphate | cytosol | 2.7.1.107 | - | -
diacylglycerol kinase (n-C18:0) | ATP + 1,2-Diacyl-sn-glycerol dioctadecanoyl -> ADP + 1,2-dioctadecanoyl-sn-glycerol 3-phosphate | cytosol | 2.7.1.107 | - | -
diacylglycerol kinase (n-C18:1) | ATP + 1,2-Diacyl-sn-glycerol dioctadec-11-enoyl -> ADP + 1,2-dioctadec-11-enoyl-sn-glycerol 3-phosphate | cytosol | 2.7.1.107 | - | -
enoyl-[acyl-carrier-protein] reductase (NADH) (n-C12:1) | NADH + H+ + trans-3-cis-5-dodecenoyl-[acyl-carrier protein] -> NAD + cis-dodec-5-enoyl-[acyl-carrier protein] | cytosol | 1.3.1.9 | - | -
enoyl-[acyl-carrier-protein] reductase (NADPH) (n-C12:1) | NADPH + H+ + trans-3-cis-5-dodecenoyl-[acyl-carrier protein] -> NADP + cis-dodec-5-enoyl-[acyl-carrier protein] | cytosol | 1.3.1.10 | - | -
enoyl-[acyl-carrier-protein] reductase (NADH) (n-C14:1) | NADH + H+ + trans-3-cis-7-myristoleoyl-[acyl-carrier protein] -> NAD + Tetradecenoyl-ACP | cytosol | 1.3.1.9 | - | -
enoyl-[acyl-carrier-protein] reductase (NADPH) (n-C14:1) | NADPH + H+ + trans-3-cis-7-myristoleoyl-[acyl-carrier protein] -> NADP + Tetradecenoyl-ACP | cytosol | 1.3.1.10 | - | -
enoyl-[acyl-carrier-protein] reductase (NADH) (n-C16:1) | NADH + H+ + trans-3-cis-9-palmitoleoyl-[acyl-carrier protein] -> NAD + Hexadecenoyl-ACP | cytosol | 1.3.1.9 | - | -
enoyl-[acyl-carrier-protein] reductase (NADPH) (n-C16:1) | NADPH + H+ + trans-3-cis-9-palmitoleoyl-[acyl-carrier protein] -> NADP + Hexadecenoyl-ACP | cytosol | 1.3.1.10 | - | -
enoyl-[acyl-carrier-protein] reductase (NADH) (n-C18:0) | NADH + H+ + trans-octadec-2-enoyl-[acyl-carrier protein] -> NAD + Octadecanoyl-ACP | cytosol | 1.3.1.9 | - | -
enoyl-[acyl-carrier-protein] reductase (NADPH) (n-C18:0) | NADPH + H+ + trans-octadec-2-enoyl-[acyl-carrier protein] -> NADP + Octadecanoyl-ACP | cytosol | 1.3.1.10 | - | -
enoyl-[acyl-carrier-protein] reductase (NADH) (n-C18:1) | NADH + H+ + trans-3-cis-11-vacceoyl-[acyl-carrier protein] -> NAD + Octadecenoyl-ACP | cytosol | 1.3.1.9 | - | -
enoyl-[acyl-carrier-protein] reductase (NADPH) (n-C18:1) | NADPH + H+ + trans-3-cis-11-vacceoyl-[acyl-carrier protein] -> NADP + Octadecenoyl-ACP | cytosol | 1.3.1.10 | - | -
3-hydroxyacyl-CoA dehydratase (3-hydroxyoctadecanoyl-CoA) | H2O + (2E)-Octadecenoyl-CoA -> (S)-3-Hydroxyoctadecanoyl-CoA | cytosol | 4.2.1.17 | - | -
fatty-acid-CoA ligase (decanoate transport via vectoral Co-A coupling) | ATP + CoA + H+ + Decanoate -> PPi + AMP + Decanoyl-CoA | cytosol | 6.2.1.3 | - | -
fatty-acid-CoA ligase (hexanoate transport via vectoral Co-A coupling) | ATP + CoA + H+ + Hexanoate -> PPi + AMP + Hexanoyl-CoA | cytosol | 6.2.1.3 | - | -
fatty-acid-CoA ligase (octanoate transport via vectoral Co-A coupling) | ATP + CoA + H+ + octanoate -> PPi + AMP + Octanoyl-CoA | cytosol | 6.2.1.3 | - | -
aldose-1-epimerase | beta D-Galactose <-> Galactose | cytosol | 5.1.3.3 | - | -
Glycerophosphodiester phosphodiesterase (Glycerophosphoserine) | H2O + Glycerophosphoserine -> L-Serine + Glycerol-3-phosphate | cytosol | 3.1.4.46 | - | -
L-Lactate dehydrogenase (ubiquinone) | L-Lactate + Ubiquinone-8 -> Pyruvate + Ubiquinol-8 | cytosol | 1.1.2.3 | - | -
L-Lactate dehydrogenase (menaquinone) | L-Lactate + Menaquinone 8 -> Pyruvate + Menaquinol 8 | cytosol | 1.1.2.3 | - | -
Lysophospholipase L1 (2-acylglycerophosphoethanolamine, n-C12:0) (periplasm) | H2O + 1-Acyl-sn-glycero-3-phosphoethanolamine dodecanoyl -> H+ + Glycerophosphoethanolamine + ddca | cytosol | 3.1.1.5 | - | -
Lysophospholipase L1 (2-acylglycerophosphoethanolamine, n-C14:0) (periplasm) | H2O + 1-Acyl-sn-glycero-3-phosphoethanolamine tetradecanoyl -> H+ + Glycerophosphoethanolamine + Myristic acid | cytosol | 3.1.1.5 | - | -
Lysophospholipase L1 (2-acylglycerophosphoethanolamine, n-C14:1) (periplasm) | H2O + 1-Acyl-sn-glycero-3-phosphoethanolamine tetradec-7-enoyl -> H+ + Glycerophosphoethanolamine + tetradecenoate | cytosol | 3.1.1.5 | - | -
Lysophospholipase L1 (2-acylglycerophosphoethanolamine, n-C16:0) (periplasm) | H2O + 1-Acyl-sn-glycero-3-phosphoethanolamine hexadecanoyl -> H+ + Palmitate + Glycerophosphoethanolamine | cytosol | 3.1.1.5 | - | -
Lysophospholipase L1 (2-acylglycerophosphoethanolamine, n-C16:1) (periplasm) | H2O + 1-Acyl-sn-glycero-3-phosphoethanolamine hexadec-9-enoyl -> H+ + Glycerophosphoethanolamine + hexadecenoate | cytosol | 3.1.1.5 | - | -
Lysophospholipase L1 (2-acylglycerophosphoethanolamine, n-C18:0) (periplasm) | H2O + H+ + L-2-Lysophosphatidylethanolamine -> Glycerophosphoethanolamine + ocdca | cytosol | 3.1.1.5 | - | -
Lysophospholipase L1 (2-acylglycerophosphoethanolamine, n-C18:1) (periplasm) | H2O + L-2-Lysophosphatidylethanolamine -> H+ + Glycerophosphoethanolamine + octadecenoate | cytosol | 3.1.1.5 | - | -
Lysophospholipase L1 (2-acylglycerophosphoglycerol, n-C12:0) (periplasm) | H2O + 1-Acyl-sn-glycero-3-phosphoglycerol dodecanoyl -> H+ + ddca + Glycerophosphoglycerol | cytosol | 3.1.1.5 | - | -
Glycerophosphodiester phosphodiesterase (Glycerophosphoglycerol) | H2O + Glycerophosphoglycerol -> Glycerol-3-phosphate + Glycerol | cytosol | 3.1.4.46 | - | -
Lysophospholipase L1 (2-acylglycerophosphoglycerol, n-C14:0) (periplasm) | H2O + 1-Acyl-sn-glycero-3-phosphoglycerol tetradecanoyl -> H+ + Glycerophosphoglycerol + Myristic acid | cytosol | 3.1.1.5 | - | -
Lysophospholipase L1 (2-acylglycerophosphoglycerol, n-C14:1) (periplasm) | H2O + 1-Acyl-sn-glycero-3-phosphoglycerol tetradec-7-enoyl -> H+ + Glycerophosphoglycerol + tetradecenoate | cytosol | 3.1.1.5 | - | -
Lysophospholipase L1 (2-acylglycerophosphoglycerol, n-C16:0) (periplasm) | H2O + 1-Acyl-sn-glycero-3-phosphoglycerol hexadecanoyl -> H+ + Palmitate + Glycerophosphoglycerol | cytosol | 3.1.1.5 | - | -
Lysophospholipase L1 (2-acylglycerophosphoglycerol, n-C16:1) (periplasm) | H2O + 1-Acyl-sn-glycero-3-phosphoglycerol hexadec-9-enoyl -> H+ + Glycerophosphoglycerol + hexadecenoate | cytosol | 3.1.1.5 | - | -
Lysophospholipase L1 (2-acylglycerophosphoglycerol, n-C18:0) (periplasm) | H2O + 1-Acyl-sn-glycero-3-phosphoglycerol octadecanoyl -> H+ + ocdca + Glycerophosphoglycerol | cytosol | 3.1.1.5 | - | -
Lysophospholipase L1 (2-acylglycerophosphoglycerol, n-C18:1) (periplasm) | H2O + 1-Acyl-sn-glycero-3-phosphoglycerol octadec-11-enoyl -> H+ + Glycerophosphoglycerol + octadecenoate | cytosol | 3.1.1.5 | - | -
Lysophospholipase L2 (2-acylglycerophosphotidate, n-C12:0) | H2O + 2-dodecanoyl-sn-glycerol 3-phosphate -> H+ + Glycerol-3-phosphate + ddca | cytosol | 3.1.1.5 | - | -
Lysophospholipase L2 (2-acylglycerophosphotidate, n-C14:0) | H2O + 2-tetradecanoyl-sn-glycerol 3-phosphate -> H+ + Glycerol-3-phosphate + Myristic acid | cytosol | 3.1.1.5 | - | -
Lysophospholipase L2 (2-acylglycerophosphotidate, n-C14:1) | H2O + 2-tetradec-7-enoyl-sn-glycerol 3-phosphate -> H+ + Glycerol-3-phosphate + tetradecenoate | cytosol | 3.1.1.5 | - | -
Lysophospholipase L2 (2-acylglycerophosphotidate, n-C16:0) | H2O + 2-hexadecanoyl-sn-glycerol 3-phosphate -> H+ + Glycerol-3-phosphate + Palmitate | cytosol | 3.1.1.5 | - | -
Lysophospholipase L2 (2-acylglycerophosphotidate, n-C16:1) | H2O + 2-hexadec-9-enoyl-sn-glycerol 3-phosphate -> H+ + Glycerol-3-phosphate + hexadecenoate | cytosol | 3.1.1.5 | - | -
Lysophospholipase L2 (2-acylglycerophosphotidate, n-C18:0) | H2O + 2-octadecanoyl-sn-glycerol 3-phosphate -> H+ + Glycerol-3-phosphate + ocdca | cytosol | 3.1.1.5 | - | -
Lysophospholipase L2 (2-acylglycerophosphotidate, n-C18:1) | H2O + 2-octadec-11-enoyl-sn-glycerol 3-phosphate -> H+ + Glycerol-3-phosphate + octadecenoate | cytosol | 3.1.1.5 | - | -
Lysophospholipase L2 (2-acylglycerophosphoethanolamine, n-C12:0) | H2O + 2-Acyl-sn-glycero-3-phosphoethanolamine dodecanoyl -> H+ + Glycerophosphoethanolamine + ddca | cytosol | 3.1.1.5 | - | -
Lysophospholipase L2 (2-acylglycerophosphoethanolamine, n-C14:0) | H2O + 2-Acyl-sn-glycero-3-phosphoethanolamine tetradecanoyl -> H+ + Glycerophosphoethanolamine + Myristic acid | cytosol | 3.1.1.5 | - | -
Lysophospholipase L2 (2-acylglycerophosphoethanolamine, n-C14:1) | H2O + 2-Acyl-sn-glycero-3-phosphoethanolamine tetradec-7-enoyl -> H+ + Glycerophosphoethanolamine + tetradecenoate | cytosol | 3.1.1.5 | - | -
Lysophospholipase L2 (2-acylglycerophosphoethanolamine, n-C16:0) | H2O + 2-Acyl-sn-glycero-3-phosphoethanolamine (n-C16:0) -> H+ + Palmitate + Glycerophosphoethanolamine | cytosol | 3.1.1.5 | - | -
Lysophospholipase L2 (2-acylglycerophosphoethanolamine, n-C16:1) | H2O + 2-Acyl-sn-glycero-3-phosphoethanolamine hexadec-9-enoyl -> H+ + Glycerophosphoethanolamine + hexadecenoate | cytosol | 3.1.1.5 | - | -
Lysophospholipase L2 (2-acylglycerophosphoethanolamine, n-C18:0) | H2O + 2-Acyl-sn-glycero-3-phosphoethanolamine (n-C18:0) -> H+ + Glycerophosphoethanolamine + ocdca | cytosol | 3.1.1.5 | - | -
Lysophospholipase L2 (2-acylglycerophosphoethanolamine, n-C18:1) | H2O + 2-Acyl-sn-glycero-3-phosphoethanolamine octadec-11-enoyl -> H+ + Glycerophosphoethanolamine + octadecenoate | cytosol | 3.1.1.5 | - | -
Lysophospholipase L2 (2-acylglycerophosphoglycerol, n-C12:0) | H2O + 2-Acyl-sn-glycero-3-phosphoglycerol dodecanoyl -> H+ + ddca + Glycerophosphoglycerol | cytosol | 3.1.1.5 | - | -
Lysophospholipase L2 (2-acylglycerophosphoglycerol, n-C14:0) | H2O + 2-Acyl-sn-glycero-3-phosphoglycerol tetradecanoyl -> H+ + Glycerophosphoglycerol + Myristic acid | cytosol | 3.1.1.5 | - | -
Lysophospholipase L2 (2-acylglycerophosphoglycerol, n-C14:1) | H2O + 2-Acyl-sn-glycero-3-phosphoglycerol tetradec-7-enoyl -> H+ + Glycerophosphoglycerol + tetradecenoate | cytosol | 3.1.1.5 | - | -
Lysophospholipase L2 (2-acylglycerophosphoglycerol, n-C16:0) | H2O + 2-Acyl-sn-glycero-3-phosphoglycerol hexadecanoyl -> H+ + Palmitate + Glycerophosphoglycerol | cytosol | 3.1.1.5 | - | -
Lysophospholipase L2 (2-acylglycerophosphoglycerol, n-C16:1) | H2O + 2-Acyl-sn-glycero-3-phosphoglycerol hexadec-9-enoyl -> H+ + Glycerophosphoglycerol + hexadecenoate | cytosol | 3.1.1.5 | - | -
Lysophospholipase L2 (2-acylglycerophosphoglycerol, n-C18:0) | H2O + 2-Acyl-sn-glycero-3-phosphoglycerol octadecanoyl -> H+ + ocdca + Glycerophosphoglycerol | cytosol | 3.1.1.5 | - | -
Lysophospholipase L2 (2-acylglycerophosphoglycerol, n-C18:1) | H2O + 2-Acyl-sn-glycero-3-phosphoglycerol octadec-11-enoyl -> H+ + Glycerophosphoglycerol + octadecenoate | cytosol | 3.1.1.5 | - | -
Lysyl-tRNA synthetase | ATP + L-Lysine + H+ + tRNA(Lys) -> PPi + AMP + L-Lysine-tRNA (Lys) | cytosol | 6.1.1.6 | - | -
murein L,D-carboxypeptidase (murein5px4p) (periplasm) | H2O + two disacharide linked murein units, pentapeptide crosslinked tetrapeptide (A2pm->D-ala) (middle of chain) <-> Ala-Ala + two disacharide linked murein units, tripeptide crosslinked tetrapeptide (A2pm->D-ala) (middle of chain) | cytosol | 3.4.17.13 | - | -
murein L,D-carboxypeptidase (murein5p5p) (periplasm) | H2O + two linked disacharide pentapeptide murein units (uncrosslinked, middle of chain) <-> Ala-Ala + two linked disacharide pentapeptide and tripeptide murein units (uncrosslinked, middle of chain) | cytosol | 3.4.17.13 | - | -
5'-nucleotidase (dIMP) | H2O + dIMP -> Phosphate + H+ + Deoxyinosine | cytosol | 3.1.3.5 | - | -
Nucleoside triphosphate tripolyhydrolase | H2O + GTP -> H+ + Guanosine + Triphosphate | cytosol | 3.1.5.1 | - | -
polyphosphate kinase | ATP + Phosphate + H+ <-> ADP + PPi | cytosol | 2.7.4.1 | - | -
UDP-N-acetyl-D-galactosamine pyrophosphohydrolase (periplasm) | H2O + UDP-N-acetyl-D-galactosamine -> UMP + N-Acetyl-D-galactosamine 1-phosphate | cytosol | 3.6.1.45 | - | -
UDPMurAc(oyl-L-Ala-D-gamma-Glu-L-Lys-D-Ala-D-Ala):undecaprenyl- | Undecaprenylphosphate + UDP-N-acetylmuramoyl-L-alanyl-D-glutamyl-L-lysyl-D-alanyl-D-alanine <-> UMP + N-acetylmuramoyl-L-alanyl-D-glutamyl-L-lysyl-D-alanyl-D-alanine-diphosphoundecaprenol | cytosol | 2.7.8.13 | - | -
UDP-N-acetyl-D-glucosamine pyrophosphohydrolase (periplasm) | H2O + UDP-N-acetylglucosamine -> UMP + N-Acetyl-D-glucosamine1-phosphate | cytosol | 3.6.1.45 | - | -
UDPgalactose pyrophosphohydrolase | H2O + UDP-galactose -> UMP + D-Galactose 1-phosphate | cytosol | 3.6.1.45 | - | -
UDP-D-glucuronate pyrophosphohydrolase (periplasm) | H2O + UDPglucuronate -> UMP + D-Glucuronate 1-phosphate | cytosol | 3.6.1.45 | - | -
L-sorbitol dehydrogenase (L-sorbose-producing) | NADH + H+ + L-Sorbose -> NAD + D-Gulitol | cytosol | 1.1.1.14 | - | -
1,4-alpha-glucan branching enzyme | Amylose <-> Glycogen | cytosol | 2.4.1.18 | - | -
cpd00155 phosphorylase | Phosphate + H+ + Glycogen <-> Glucose-1-phosphate + glycogen(n-1) | cytosol | 2.4.1.1 | - | -
glycogen phosphorylase | Phosphate + H+ + branching glycogen <-> Glucose-1-phosphate + glycogen(n-1)branch | cytosol | 2.4.1.1 | - | -
glycogen synthase (ADPGlc) | ADPglucose + glycogen(n-1) <-> ADP + Glycogen | cytosol | 2.4.1.21 | - | -
1,4-alpha-glucan branching enzyme (glycogen -> bglycogen) | Glycogen <-> branching glycogen | cytosol | 2.4.1.18 | - | -
methyisocitrate lyase, mitochondrial | 2-Methylcitrate -> Pyruvate + Succinate | cytosol | 4.1.3.30 | - | -
glutamate-5-semialdehyde dehydrogenase | NADH + L-Glutamyl 5-phosphate <-> NAD + Phosphate + L-Glutamate5-semialdehyde | cytosol | 1.2.1.41 | - | -
fatty-acid--CoA ligase (n-C26:0), peroxisomal | ATP + CoA + H+ + hexacosanoate -> PPi + AMP + Hexacosanoyl-CoA | cytosol | 6.2.1.3 | - | -
fatty-acid--CoA ligase (n-C24:0), peroxisomal | ATP + CoA + H+ + tetracosanoate -> PPi + AMP + Lignoceroyl-CoA | cytosol | 6.2.1.3 | - | -
fatty-acid--CoA ligase (octadecynoate) | ATP + CoA + H+ + octadecynoate -> PPi + AMP + Octadecynoyl-CoA | cytosol | 6.2.1.3 | - | -
3-hydroxyacyl-CoA dehydratase (3-hydroxyhexacosyl-CoA), peroxisomal | H2O + trans-Hexacos-2-enoyl-CoA <-> (S)-3-Hydroxyhexacosyl-CoA | cytosol | 4.2.1.17 | - | -
biotin synthase | S + Dethiobiotin -> 2 H+ + BIOT | cytosol | 2.8.1.6 | - | -
mevalonate kinase (ctp) | CTP + Mevalonic acid -> CDP + 5-phosphomevalonate | cytosol | 2.7.1.36 | - | -
4-amino-5-hydroxymethyl-2-methylpyrimidine synthetase | AIR -> Phosphate + Glycolaldehyde + Toxopyrimidine | cytosol | - | - | -
dihydroxy-acid dehydratase (2,3-dihydroxy-3-methylpentanoate) | 2,3-Dihydroxy-3-methylvalerate -> H2O + (R)-2-Oxo-3-methylpentanoate | cytosol | 4.2.1.9 | - | -
alpha-amylase | Starch <-> Dextrin | cytosol | 3.2.1.1 | - | -
fatty-acid--CoA ligase (Iso-C16:1) | ATP + CoA + Fatty acid (Iso-C16:1) -> PPi + AMP + Iso-C16:1 CoA | cytosol | 6.2.1.3 | - | -
fatty-acid--CoA ligase (anteiso-C17:1) | ATP + CoA + Fatty acid (Anteiso-C17:1) -> PPi + AMP + Anteiso-C17:1 CoA | cytosol | 6.2.1.3 | - | -
fatty-acid--CoA ligase (Iso-C17:1) | ATP + CoA + Fatty acid (Iso-C17:1) -> PPi + AMP + Iso-C17:1 CoA | cytosol | 6.2.1.3 | - | -
dCMP deaminase (CMP) | H2O + CMP + H+ -> NH3 + UMP | cytosol | 3.5.4.12 | - | -
NAD kinase (GTP) | NAD + GTP -> NADP + GDP | cytosol | 2.7.1.23 | - | -
NAD kinase (dGTP) | NAD + dGTP -> NADP + dGDP | cytosol | 2.7.1.23 | - | -
rxn90002 | H+ + 3-Phosphoglycerate + dGTP <-> 1,3-Bisphospho-D-glycerate + dGDP | cytosol | 2.7.2.3 | - | -
rxn90003 | H+ + dATP + 3-Phosphoglycerate <-> dADP + 1,3-Bisphospho-D-glycerate | cytosol | 2.7.2.3 | - | -
NAD kinase (dTTP) | NAD + TTP -> NADP + dTDP | cytosol | 2.7.1.23 | - | -
cob(I)alamin adenosyltransferase | H2O + ATP + Cbl <-> Phosphate + PPi + Calomide | cytosol | 2.5.1.17 | - | -
CDP-glycerol:poly(glycerophosphate) glycerophosphotransferase | 45 CDPglycerol + N-Acetyl-beta-D-mannosaminyl-1,4-N-acetyl-D- glucosaminyldiphosphoundecaprenol -> 45 CMP + Prenol-45n teichoic acid | cytosol | 2.7.8.12 | - | -
Teichoic acid (unsubstituted) export | Prenol-45n teichoic acid + Peptidoglycan polymer (n-1 subunits) -> Undecaprenylphosphate + glycerol teichoic acid (n=45), linked, unsubstituted | cytosol | 3.6.3.40 | - | -
Teichoic acid (D-alanine substituted) export | Prenol-45n teichoic acid-alanine substituted + Peptidoglycan polymer (n-1 subunits) -> Undecaprenylphosphate + glycerol teichoic acid (n=45), linked, D-ala substituted | cytosol | 3.6.3.40 | - | -
isoheptadecanoyl-Diacylglycerol kinase | ATP + 1,2-Diisoheptadecanoyl-sn-glycerol -> ADP + 1,2-diisoheptadecanoyl-sn-glycerol 3-phosphate | cytosol | 2.7.1.107 | - | -
anteisoheptadecanoyl-Diacylglycerol kinase | ATP + 1,2-Dianteisoheptadecanoyl-sn-glycerol -> ADP + 1,2-dianteisoheptadecanoyl-sn-glycerol 3-phosphate | cytosol | 2.7.1.107 | - | -
isotetradecanoyl-Diacylglycerol kinase | ATP + 1,2-Diisotetradecanoyl-sn-glycerol -> ADP + 1,2-diisotetradecanoyl-sn-glycerol 3-phosphate | cytosol | 2.7.1.107 | - | -
isopentadecanoyl-Diacylglycerol kinase | ATP + 1,2-Diisopentadecanoyl-sn-glycerol -> ADP + 1,2-diisopentadecanoyl-sn-glycerol 3-phosphate | cytosol | 2.7.1.107 | - | -
anteisopentadecanoyl-Diacylglycerol kinase | ATP + 1,2-Dianteisopentadecanoyl-sn-glycerol -> ADP + 1,2-dianteisopentadecanoyl-sn-glycerol 3-phosphate | cytosol | 2.7.1.107 | - | -
isohexadecanoyl-Diacylglycerol kinase | ATP + 1,2-Diisohexadecanoyl-sn-glycerol -> ADP + 1,2-diisohexadecanoyl-sn-glycerol 3-phosphate | cytosol | 2.7.1.107 | - | -
palmitoyl-lipoteichoic acid synthesis (n=24), linked, unsubstituted | 24 CDPglycerol + Diglucosyl-1,2 dipalmitoylglycerol -> 24 CMP + Palmitoyllipoteichoic acid (n=24), linked, unsubstituted | cytosol | 2.7.8.12 | - | -
myristoyl-lipoteichoic acid synthesis (n=24), linked, unsubstituted | 24 CDPglycerol + Diglucosyl-1,2 dimyristoylglycerol -> 24 CMP + Myristoyllipoteichoic acid (n=24), linked, unsubstituted | cytosol | 2.7.8.12 | - | -
stearoyl-lipoteichoic acid synthesis (n=24), linked, unsubstituted | 24 CDPglycerol + Diglucosyl-1,2 distearoylglycerol -> 24 CMP + Stearoyllipoteichoic acid (n=24), linked, unsubstituted | cytosol | 2.7.8.12 | - | -
isoheptadecanoyl-lipoteichoic acid synthesis (n=24), linked, unsubstituted | 24 CDPglycerol + Diglucosyl-1,2 diisoheptadecanoylglycerol -> 24 CMP + Isoheptadecanoyllipoteichoic acid (n=24), linked, unsubstituted | cytosol | 2.7.8.12 | - | -
anteisoheptadecanoyl-lipoteichoic acid synthesis (n=24), linked, unsubstituted | 24 CDPglycerol + Diglucosyl-1,2 dianteisoheptadecanoylglycerol -> 24 CMP + Anteisoheptadecanoyllipoteichoic acid (n=24), linked, unsubstituted | cytosol | 2.7.8.12 | - | -
isotetradecanoyl-lipoteichoic acid synthesis (n=24), linked, unsubstituted | 24 CDPglycerol + Diglucosyl-1,2 diisotetradecanoylglycerol -> 24 CMP + Isotetradecanoyllipoteichoic acid (n=24), linked, unsubstituted | cytosol | 2.7.8.12 | - | -
isopentadecanoyl-lipoteichoic acid synthesis (n=24), linked, unsubstituted | 24 CDPglycerol + Diglucosyl-1,2 diisopentadecanoylglycerol -> 24 CMP + Isopentadecanoyllipoteichoic acid (n=24), linked, unsubstituted | cytosol | 2.7.8.12 | - | -
anteisopentadecanoyl-lipoteichoic acid synthesis (n=24), linked, unsubstituted | 24 CDPglycerol + Diglucosyl-1,2 dianteisopentadecanoylglycerol -> 24 CMP + Anteisopentadecanoyllipoteichoic acid (n=24), linked, unsubstituted | cytosol | 2.7.8.12 | - | -
isohexadecanoyl-lipoteichoic acid synthesis (n=24), linked, unsubstituted | 24 CDPglycerol + Diglucosyl-1,2 diisohexadecanoylglycerol -> 24 CMP + Isohexadecanoyllipoteichoic acid (n=24), linked, unsubstituted | cytosol | 2.7.8.12 | - | -
fatty-acid--CoA ligase (Iso-C14:0) | ATP + CoA + H+ + fa1 -> PPi + AMP + Iso-C14:0 CoA | cytosol | 6.2.1.3 | - | -
fatty-acid--CoA ligase (anteiso-C15:0) | ATP + CoA + H+ + fa4 -> PPi + AMP + Anteiso-C15:0 CoA | cytosol | 6.2.1.3 | - | -
fatty-acid--CoA ligase (Iso-C15:0) | ATP + CoA + H+ + fa3 -> PPi + AMP + Iso-C15:0 CoA | cytosol | 6.2.1.3 | - | -
fatty-acid--CoA ligase (Iso-C16:0) | ATP + CoA + H+ + fa6 -> PPi + AMP + Iso-C16:0 CoA | cytosol | 6.2.1.3 | - | -
fatty-acid--CoA ligase (anteiso-C17:0) | ATP + CoA + H+ + fa12 -> PPi + AMP + Anteiso-C17:0 CoA | cytosol | 6.2.1.3 | - | -
fatty-acid--CoA ligase (Iso-C17:0) | ATP + CoA + H+ + fa11 -> PPi + AMP + Iso-C17:0 CoA | cytosol | 6.2.1.3 | - | -
S-Adenosyl-L-methionine:tRNA (uracil-5-)-methyltransferase | S-Adenosyl-L-methionine + tRNA uridine -> S-Adenosyl-homocysteine + H+ + tRNA containing thymine | cytosol | 2.1.1.35 | - | -
S-Adenosyl-L-methionine:tRNA (guanine-N1-)-methyltransferase | S-Adenosyl-L-methionine + tRNA guanine -> S-Adenosyl-homocysteine + H+ + tRNA containing N1-methylguanine | cytosol | 2.1.1.31 | - | -
S-Adenosyl-L-methionine:tRNA (guanine-N7-)-methyltransferase | S-Adenosyl-L-methionine + tRNA guanine -> S-Adenosyl-homocysteine + tRNA containing N7-methylguanine | cytosol | 2.1.1.33 | - | -
rxn11599 | H2O + Penicillin G -> H+ + Benzylpenicilloic acid | cytosol | 3.5.2.6 | - | -
4-(phosphonooxy)threonine:NAD oxidoreductase | NAD + 4-(Phosphonooxy)-threonine <-> NADH + CO2 + 3-Amino-2-oxopropyl phosphate | cytosol | 1.1.1.262 | - | -
S-Adenosyl-L-methionine:tRNA (uracil-5-)-methyltransferase | S-Adenosyl-L-methionine + tRNA UpsiC -> S-Adenosyl-homocysteine + H+ + tRNA TpsiC | cytosol | 2.1.1.35 | - | -
ferrochelatase | Fe2+ + Protoporphyrin <-> Heme + 2 H+ | cytosol | - | - | -
adenine phosphoribosyltransferase | PPi + AICAR <-> PRPP + C04051 | cytosol | 2.4.2.7 | - | -
3-Hydroxybutyryl-CoA-hydratase | H2O + Crotonyl-CoA <-> 3-Hydroxybutyryl-CoA | cytosol | - | - | -
3-Hydroxybutyryl-CoA-reductase | NAD + 3-Hydroxybutyryl-CoA <-> NADH + H+ + Acetoacetyl-CoA | cytosol | - | - | -
L-Lactate dehydrogenase (menaquinone-7) | L-Lactate + Menaquinone 7 -> Pyruvate + mql7 | cytosol | 1.1.2.3 | - | -
L-Lactate dehydrogenase (methylmenaquinone-7) | L-Lactate + methylmenaquinone 7 -> Pyruvate + methymenaquinol 7 | cytosol | 1.1.2.3 | - | -
proline oxidase | L-Proline + Ubiquinone-8 -> H+ + 1-Pyrroline-5-carboxylate + Ubiquinol-8 | cytosol | 1.5.1.2 | - | -
Spermidine dehydrogenase | 4-Aminobutanal + 1,3-Propanediamine + FADH2 -> H2O + FAD + Spermidine | cytosol | - | - | -
Peptidoglycan subunit synthesis | 2 Undecaprenyl-diphospho-N-acetylmuramoyl--N-acetylglucosamine-L-ala-D-glu-meso-2-6-diaminopimeloyl-D-ala-D-ala -> 2 H+ + 2 Bactoprenyl diphosphate + two linked disacharide pentapeptide murein units (uncrosslinked, middle of chain) | cytosol | - | - | -
[enzyme]-S-sulfanylcysteine:tRNA-uridine sulfurtransferase(ATP-hydrolysing) | ATP + tRNA uridine + C15812 <-> PPi + AMP + C15811 + tRNA containing s2U | cytosol | 2.8.1.4 | - | -
ATP:[protein]-L-tyrosine O-phosphotransferase (receptor-type) | ATP + Protein tyrosine -> ADP + Protein tyrosine phosphate | cytosol | 2.7.10.1, 2.7.10.2, 2.7.12.1, 2.7.12.2 | - | -
Protein-tyrosine-phosphate phosphohydrolase | H2O + Protein tyrosine phosphate -> Phosphate + H+ + Protein tyrosine | cytosol | 3.1.3.48 | - | -
S-Adenosyl-L-methionine:protein-L-glutamate O-methyltransferase | S-Adenosyl-L-methionine + Protein glutamate -> S-Adenosyl-homocysteine + Protein glutamate methyl ester | cytosol | 2.1.1.80 | - | -
Protein-L-glutamate-O4-methyl-ester acylhydrolase | H2O + Protein glutamate methyl ester <-> H+ + Methanol + Protein glutamate | cytosol | 3.1.1.61 | - | -
flavodoxin reductase (NADPH) | NADPH + H+ + flavodoxin (oxidized) <-> NADP + flavodoxin (reduced) | cytosol | 1.18.1.2 | - | -
ribonucleoside-triphosphate reductase (ATP) (flavodoxin) | ATP + flavodoxin (reduced) <-> H2O + dATP + flavodoxin (oxidized) | cytosol | - | - | -
ribonucleoside-triphosphate reductase (CTP) (flavodoxin) | CTP + flavodoxin (reduced) <-> H2O + dCTP + flavodoxin (oxidized) | cytosol | - | - | -